FAD biosynthesis in Mycolicibacterium frederiksbergense

Class: Cofactor biosynthesis. Proteins placed by automatic annotation (unreviewed entries).

Sub-pathway: FAD from FMN
Step 1 of 1: FAD synthase (EC 2.7.7.2); riboflavin kinase (EC 2.7.1.26). Genes: EXE63_32360 (A0A6H0SFF5)
  FMN + ATP + H(+) = FAD + diphosphate [RHEA:17237]
  riboflavin + ATP = FMN + ADP + H(+) [RHEA:14357]
